Glutamine biosynthesis in Natronococcus occultus SP4

Genome GCF_000328685.1 (Euryarchaeota); 5 of 6 orthologous groups present.

- GdhA, Glutamate dehydrogenase (COG0334; EC 1.4.1.2;EC 1.4.1.4): NATOC_RS04550 (WP_015320247.1, 418 aa), NATOC_RS04740 (WP_015320285.1, 424 aa), NATOC_RS07440 (WP_015320813.1, 352 aa), NATOC_RS08825 (WP_015321086.1, 427 aa), NATOC_RS20790 (WP_015323465.1, 432 aa)
  L-glutamate + NAD(+) + H2O = 2-oxoglutarate + NH4(+) + NADH + H(+); L-glutamate + NADP(+) + H2O = 2-oxoglutarate + NH4(+) + NADPH + H(+)
- GlnA, Glutamine synthetase (COG0174; EC 6.3.1.2): NATOC_RS16030 (WP_015322524.1, 451 aa)
  L-glutamate + NH4(+) + ATP = L-glutamine + ADP + phosphate + H(+)
- GltB1, Glutamate synthase domain 1 (COG0067; EC 1.4.1.13): NATOC_RS10110 (WP_015321341.1, 1511 aa)
  2 L-glutamate + NADP(+) = L-glutamine + 2-oxoglutarate + NADPH + H(+)
- GltB2, Glutamate synthase domain 2 (COG0069; EC 1.4.1.13): NATOC_RS10110 (WP_015321341.1, 1511 aa)
  2 L-glutamate + NADP(+) = L-glutamine + 2-oxoglutarate + NADPH + H(+)
- GltB3, Glutamate synthase domain 3 (COG0070; EC 1.4.1.13): NATOC_RS10110 (WP_015321341.1, 1511 aa)
  2 L-glutamate + NADP(+) = L-glutamine + 2-oxoglutarate + NADPH + H(+)
Not found in this genome: GltD (COG0493)
